Clusters of the STRING functional association network
Organism: Psychrobacter piechaudii
Each line gives the genes, then the name.

SJM66376.1 (Hypothetical protein); SJM67225.1 (Alpha/beta hydrolase family protein); yeeA (Inner membrane protein YeeA); SJM68475.1 (Hypothetical protein); SJM68568.1 (Hypothetical protein); SJM68901.1 (EamA-like transporter family protein); SJM69181.1 (Hypothetical protein); SJM69187.1 (Hypothetical protein); SJM71887.1 (Endonuclease/Exonuclease/phosphatase family protein); SJM71888.1 (Bacterial regulatory proteins, tetR family); SJM71992.1 (Hypothetical protein); SJM72039.1 (Hypothetical protein); SJM72144.1 (Periplasmic repressor CpxP); SJM72457.1 (Transposase); SJM72965.1 (Hypothetical protein); SJM73111.1 (Hypothetical protein); SJM73126.1 (Lipopolysaccharide core biosynthesis protein) -> Mostly uncharacterized, incl. Cytochrome complex assembly, and Porin domain superfamily
yeeA (Inner membrane protein YeeA); SJM68475.1 (Hypothetical protein); SJM68568.1 (Hypothetical protein); SJM69181.1 (Hypothetical protein); SJM69187.1 (Hypothetical protein); SJM71887.1 (Endonuclease/Exonuclease/phosphatase family protein); SJM71888.1 (Bacterial regulatory proteins, tetR family); SJM72039.1 (Hypothetical protein); SJM72144.1 (Periplasmic repressor CpxP); SJM72965.1 (Hypothetical protein); SJM73111.1 (Hypothetical protein); SJM73126.1 (Lipopolysaccharide core biosynthesis protein) -> Mixed, incl. Cytochrome complex assembly, and Porin domain superfamily
yeeA (Inner membrane protein YeeA); SJM68568.1 (Hypothetical protein); SJM71887.1 (Endonuclease/Exonuclease/phosphatase family protein); SJM71888.1 (Bacterial regulatory proteins, tetR family); SJM72144.1 (Periplasmic repressor CpxP); SJM73126.1 (Lipopolysaccharide core biosynthesis protein) -> Mixed, incl. Response to organic cyclic compound, and Fusaric acid resistance protein-like
SJM69181.1 (Hypothetical protein); SJM69187.1 (Hypothetical protein); SJM72039.1 (Hypothetical protein); SJM72965.1 (Hypothetical protein); SJM73111.1 (Hypothetical protein) -> Mixed, incl. Porin domain superfamily, and DNA methylation on adenine
SJM65266.1 (Hypothetical protein); SJM65438.1 (Hypothetical protein); SJM65442.1 (Hypothetical protein); SJM69790.1 (Peptidase M15); SJM69995.1 (Short chain dehydrogenase); SJM70098.1 (Hypothetical protein); SJM71610.1 (Hypothetical protein); SJM72118.1 (Hypothetical protein); SJM72160.1 (Hypothetical protein); SJM72412.1 (Outer membrane protein W); SJM72934.1 (Hypothetical protein) -> Mixed, incl. Predicted membrane protein (DUF2339), and WYL domain
SJM69790.1 (Peptidase M15); SJM69995.1 (Short chain dehydrogenase); SJM71610.1 (Hypothetical protein); SJM72412.1 (Outer membrane protein W); SJM72934.1 (Hypothetical protein) -> Mixed, incl. OmpW family, and Peptidoglycan turnover
SJM67017.1 (Hypothetical protein); SJM69347.1 (Hypothetical protein); SJM70477.1 (Transcriptional regulator BetI); SJM72790.1 (Hypothetical protein); blh_3 (Beta-lactamase hydrolase-like protein) -> Putative multidrug resistance efflux transporter, and Protein of unknown function DUF2799
infA (Translation initiation factor IF-1); infB (Translation initiation factor IF-2); rpsQ (30S ribosomal protein S17); rpsC (30S ribosomal protein S3); rpsS (30S ribosomal protein S19) -> Initiation factor, and K Homology domain, type 2
SJM67644.1 (PGAP1-like protein); SJM67801.1 (Hypothetical protein); lip (Lactonizing lipase precursor); lifO (Lipase chaperone); SJM72966.1 (Hypothetical protein) -> 2-hydroxy-palmitic acid dioxygenase Mpo1-like, and GPI inositol-deacylase PGAP1-like
SJM64662.1 (Outer membrane protein transport protein (OMPP1/FadL/TodX)); SJM64667.1 (Outer membrane protein transport protein (OMPP1/FadL/TodX)); ykuD_1 (Putative L,D-transpeptidase YkuD); SJM65118.1 (5-carboxymethyl-2-hydroxymuconate isomerase); ysnF (Stress response protein YsnF); SJM66254.1 (Hypothetical protein); SJM66659.1 (Hypothetical protein); SJM66764.1 (YGGT family protein); SJM66883.1 (Sporulation related domain protein); SJM67280.1 (Outer membrane protein Omp38 precursor); SJM67393.1 (Hypothetical protein); ygfZ (tRNA-modifying protein YgfZ); SJM68712.1 (Hypothetical protein); ubiA (4-hydroxybenzoate octaprenyltransferase); SJM68969.1 (Site-specific recombinase); SJM69049.1 (Hypothetical protein); lolB (Outer-membrane lipoprotein LolB precursor); SJM69615.1 (Hypothetical protein); SJM69850.1 (RDD family protein); SJM69978.1 (Hypothetical protein); SJM69982.1 (Hypothetical protein); SJM70163.1 (Sulfite exporter TauE/SafE); SJM70695.1 (KWG Leptospira); cynR (HTH-type transcriptional regulator CynR); SJM71073.1 (RDD family protein); SJM71118.1 (Hypothetical protein); SJM71273.1 (Hypothetical protein); SJM71311.1 (Hypothetical protein); SJM71320.1 (Hypothetical protein); ubiC (Chorismate pyruvate-lyase); SJM71574.1 (Hypothetical protein); tamA (Translocation and assembly module TamA precursor); tamB (Translocation and assembly module TamB); SJM71711.1 (Hypothetical protein); SJM71723.1 (Hypothetical protein); SJM72151.1 (Tetratricopeptide repeat protein); SJM72427.1 (Hypothetical protein); slt_1 (Soluble lytic murein transglycosylase precursor); slt_2 (Soluble lytic murein transglycosylase precursor); SJM72670.1 (FixH); SJM72715.1 (Hypothetical protein); SJM72751.1 (Hypothetical protein); mltD (Membrane-bound lytic murein transglycosylase D precursor); mltF (Membrane-bound lytic murein transglycosylase F precursor); SJM72835.1 (Hypothetical protein); SJM72858.1 (Hypothetical protein); SJM72877.1 (Phage T7 F exclusion suppressor FxsA); SJM72905.1 (Hypothetical protein); SJM72979.1 (Hypothetical protein); SJM72982.1 (Division inhibitor protein); SJM73033.1 (Hypothetical protein) -> Mixed, incl. Cell outer membrane, and Biological process involved in interspecies interaction between organisms
SJM64667.1 (Outer membrane protein transport protein (OMPP1/FadL/TodX)); SJM65118.1 (5-carboxymethyl-2-hydroxymuconate isomerase); ysnF (Stress response protein YsnF); SJM66764.1 (YGGT family protein); SJM66883.1 (Sporulation related domain protein); SJM67280.1 (Outer membrane protein Omp38 precursor); SJM67393.1 (Hypothetical protein); ygfZ (tRNA-modifying protein YgfZ); SJM68712.1 (Hypothetical protein); ubiA (4-hydroxybenzoate octaprenyltransferase); SJM68969.1 (Site-specific recombinase); SJM69049.1 (Hypothetical protein); lolB (Outer-membrane lipoprotein LolB precursor); SJM69615.1 (Hypothetical protein); SJM69850.1 (RDD family protein); SJM70163.1 (Sulfite exporter TauE/SafE); SJM70695.1 (KWG Leptospira); SJM71073.1 (RDD family protein); SJM71118.1 (Hypothetical protein); SJM71273.1 (Hypothetical protein); SJM71311.1 (Hypothetical protein); SJM71320.1 (Hypothetical protein); ubiC (Chorismate pyruvate-lyase); SJM71574.1 (Hypothetical protein); tamA (Translocation and assembly module TamA precursor); tamB (Translocation and assembly module TamB); SJM71711.1 (Hypothetical protein); SJM71723.1 (Hypothetical protein); SJM72151.1 (Tetratricopeptide repeat protein); SJM72427.1 (Hypothetical protein); slt_1 (Soluble lytic murein transglycosylase precursor); slt_2 (Soluble lytic murein transglycosylase precursor); SJM72670.1 (FixH); SJM72715.1 (Hypothetical protein); SJM72751.1 (Hypothetical protein); mltD (Membrane-bound lytic murein transglycosylase D precursor); mltF (Membrane-bound lytic murein transglycosylase F precursor); SJM72835.1 (Hypothetical protein); SJM72858.1 (Hypothetical protein); SJM72877.1 (Phage T7 F exclusion suppressor FxsA); SJM72905.1 (Hypothetical protein); SJM72979.1 (Hypothetical protein); SJM72982.1 (Division inhibitor protein); SJM73033.1 (Hypothetical protein) -> Mixed, incl. Cell outer membrane, and YgfB-like
SJM64667.1 (Outer membrane protein transport protein (OMPP1/FadL/TodX)); SJM65118.1 (5-carboxymethyl-2-hydroxymuconate isomerase); ysnF (Stress response protein YsnF); SJM66764.1 (YGGT family protein); SJM66883.1 (Sporulation related domain protein); SJM67393.1 (Hypothetical protein); ygfZ (tRNA-modifying protein YgfZ); SJM69049.1 (Hypothetical protein); lolB (Outer-membrane lipoprotein LolB precursor); SJM69615.1 (Hypothetical protein); SJM69850.1 (RDD family protein); SJM70163.1 (Sulfite exporter TauE/SafE); SJM70695.1 (KWG Leptospira); SJM71073.1 (RDD family protein); SJM71118.1 (Hypothetical protein); SJM71273.1 (Hypothetical protein); SJM71311.1 (Hypothetical protein); SJM71320.1 (Hypothetical protein); SJM71574.1 (Hypothetical protein); tamA (Translocation and assembly module TamA precursor); tamB (Translocation and assembly module TamB); SJM71711.1 (Hypothetical protein); SJM71723.1 (Hypothetical protein); SJM72151.1 (Tetratricopeptide repeat protein); SJM72427.1 (Hypothetical protein); SJM72670.1 (FixH); SJM72715.1 (Hypothetical protein); SJM72751.1 (Hypothetical protein); SJM72835.1 (Hypothetical protein); SJM72858.1 (Hypothetical protein); SJM72877.1 (Phage T7 F exclusion suppressor FxsA); SJM72905.1 (Hypothetical protein); SJM72979.1 (Hypothetical protein); SJM72982.1 (Division inhibitor protein); SJM73033.1 (Hypothetical protein) -> Mixed, incl. Cell outer membrane, and YgfB-like
SJM64667.1 (Outer membrane protein transport protein (OMPP1/FadL/TodX)); SJM65118.1 (5-carboxymethyl-2-hydroxymuconate isomerase); SJM66764.1 (YGGT family protein); SJM66883.1 (Sporulation related domain protein); SJM67393.1 (Hypothetical protein); ygfZ (tRNA-modifying protein YgfZ); SJM69049.1 (Hypothetical protein); lolB (Outer-membrane lipoprotein LolB precursor); SJM69615.1 (Hypothetical protein); SJM69850.1 (RDD family protein); SJM70163.1 (Sulfite exporter TauE/SafE); SJM71273.1 (Hypothetical protein); SJM71311.1 (Hypothetical protein); SJM71320.1 (Hypothetical protein); tamA (Translocation and assembly module TamA precursor); tamB (Translocation and assembly module TamB); SJM71711.1 (Hypothetical protein); SJM71723.1 (Hypothetical protein); SJM72151.1 (Tetratricopeptide repeat protein); SJM72715.1 (Hypothetical protein); SJM72751.1 (Hypothetical protein); SJM72858.1 (Hypothetical protein); SJM72877.1 (Phage T7 F exclusion suppressor FxsA); SJM72979.1 (Hypothetical protein); SJM72982.1 (Division inhibitor protein) -> Mixed, incl. Cell outer membrane, and YgfB-like
SJM64667.1 (Outer membrane protein transport protein (OMPP1/FadL/TodX)); SJM66883.1 (Sporulation related domain protein); SJM67393.1 (Hypothetical protein); SJM69049.1 (Hypothetical protein); SJM71273.1 (Hypothetical protein); SJM71311.1 (Hypothetical protein); SJM71320.1 (Hypothetical protein); tamA (Translocation and assembly module TamA precursor); tamB (Translocation and assembly module TamB); SJM71711.1 (Hypothetical protein); SJM71723.1 (Hypothetical protein); SJM72751.1 (Hypothetical protein); SJM72858.1 (Hypothetical protein); SJM72877.1 (Phage T7 F exclusion suppressor FxsA); SJM72979.1 (Hypothetical protein); SJM72982.1 (Division inhibitor protein) -> Mixed, incl. YgfB-like, and TAM protein secretion complex
SJM64667.1 (Outer membrane protein transport protein (OMPP1/FadL/TodX)); SJM69049.1 (Hypothetical protein); SJM71273.1 (Hypothetical protein); SJM71311.1 (Hypothetical protein); SJM71320.1 (Hypothetical protein); SJM71711.1 (Hypothetical protein); SJM71723.1 (Hypothetical protein); SJM72751.1 (Hypothetical protein); SJM72858.1 (Hypothetical protein); SJM72979.1 (Hypothetical protein); SJM72982.1 (Division inhibitor protein) -> Mostly uncharacterized, incl. YgfB-like, and DUF218 domain
SJM69049.1 (Hypothetical protein); SJM71711.1 (Hypothetical protein); SJM71723.1 (Hypothetical protein); SJM72751.1 (Hypothetical protein); SJM72858.1 (Hypothetical protein); SJM72982.1 (Division inhibitor protein) -> Mixed, incl. YgfB-like, and DUF218 domain
SJM66883.1 (Sporulation related domain protein); SJM67393.1 (Hypothetical protein); tamA (Translocation and assembly module TamA precursor); tamB (Translocation and assembly module TamB); SJM72877.1 (Phage T7 F exclusion suppressor FxsA) -> TAM protein secretion complex, and YgfB-like
SJM66764.1 (YGGT family protein); ygfZ (tRNA-modifying protein YgfZ); lolB (Outer-membrane lipoprotein LolB precursor); SJM69615.1 (Hypothetical protein); SJM72151.1 (Tetratricopeptide repeat protein) -> Mixed, incl. TPR repeat, and Modified amino acid binding
ysnF (Stress response protein YsnF); SJM70695.1 (KWG Leptospira); SJM71073.1 (RDD family protein); SJM71574.1 (Hypothetical protein); SJM72427.1 (Hypothetical protein); SJM72670.1 (FixH) -> Mixed, incl. RDD family, and PRC-barrel domain
SJM67280.1 (Outer membrane protein Omp38 precursor); slt_1 (Soluble lytic murein transglycosylase precursor); slt_2 (Soluble lytic murein transglycosylase precursor); mltD (Membrane-bound lytic murein transglycosylase D precursor); mltF (Membrane-bound lytic murein transglycosylase F precursor) -> Transglycosylase SLT domain
SJM65713.1 (Cytochrome c'); SJM65917.1 (EamA-like transporter family protein); SJM67521.1 (Putative membrane protein); SJM67526.1 (GTP-binding protein Der); SJM70337.1 (EamA-like transporter family protein); SJM71566.1 (Hypothetical protein) -> Mixed, incl. Carbohydrate transport, and 50S ribosome-binding GTPase
SJM71837.1 (CAAX amino terminal protease self-immunity); SJM71838.1 (Alpha/beta hydrolase family protein); sppA (Putative signal peptide peptidase SppA); mscS_5 (Small-conductance mechanosensitive channel); SJM73065.1 (Hypothetical protein) -> Protein processing, and Alpha/beta hydrolase family
zipA (Cell division protein ZipA); epmC (Elongation factor P hydroxylase); SJM71619.1 (Hypothetical protein); SJM72212.1 (Hypothetical protein); sixA (Phosphohistidine phosphatase SixA); ydjA (Putative NAD(P)H nitroreductase YdjA); SJM72324.1 (Universal stress protein UspE); SJM72737.1 (16S ribosomal RNA methyltransferase RsmE); sohB (Putative protease SohB); SJM73132.1 (tRNA-(MS[2]IO[6]A)-hydroxylase (MiaE)) -> Mixed, incl. Peptidase S49, and RNA methyltransferase domain
zipA (Cell division protein ZipA); epmC (Elongation factor P hydroxylase); SJM71619.1 (Hypothetical protein); sohB (Putative protease SohB); SJM73132.1 (tRNA-(MS[2]IO[6]A)-hydroxylase (MiaE)) -> Mixed, incl. Peptidase S49, and Peptidoglycan binding
SJM72870.1 (Pheromone autoinducer 2 transporter); hda (DnaA regulatory inactivator Hda); SJM72872.1 (Hypothetical protein); gstA (Glutathione S-transferase GstA); SJM72875.1 (META domain protein) -> Mixed, incl. META domain, and AI-2E family transporter
SJM71589.1 (Hypothetical protein); corC_2 (Magnesium and cobalt efflux protein CorC); rssA (NTE family protein RssA); SJM72226.1 (Hypothetical protein); SJM72227.1 (Hypothetical protein) -> Mixed, incl. Transporter associated domain, and Domain of unknown function DUF4105
znuA (High-affinity zinc uptake system protein ZnuA precursor); zur (Zinc uptake regulation protein); znuC (Zinc import ATP-binding protein ZnuC); znuB (High-affinity zinc uptake system membrane protein ZnuB); SJM71555.1 (Hypothetical protein); blh_1 (Beta-lactamase hydrolase-like protein); blh_2 (Beta-lactamase hydrolase-like protein) -> Mixed, incl. Response to zinc ion, and Protein-tyrosine phosphatase-like
rlmD (23S rRNA (uracil(1939)-C(5))-methyltransferase RlmD); SJM67305.1 (Putative 3'-5' exonuclease related to the exonuclease domain of PolB); SJM72236.1 (Hypothetical protein); SJM73052.1 (Hypothetical protein); SJM73053.1 (Oxidative stress defense protein) -> Mixed, incl. TRAM domain, and RNase_H superfamily
SJM64576.1 (Na+/H+ antiporter family protein); SJM65179.1 (Hypothetical protein); yjjP (Inner membrane protein YjjP); SJM65188.1 (Hypothetical protein); SJM67478.1 (Natural resistance-associated macrophage protein); SJM67481.1 (Hypothetical protein); SJM67484.1 (Hypothetical protein); gltS (Sodium/glutamate symport carrier protein); SJM68193.1 (Hypothetical protein); gloB_1 (Hydroxyacylglutathione hydrolase); sdcS (Sodium-dependent dicarboxylate transporter SdcS); SJM72137.1 (Glyoxalase-like domain protein); SJM72138.1 (C factor cell-cell signaling protein); SJM72164.1 (FAD dependent oxidoreductase); SJM72827.1 (Hypothetical protein) -> Mixed, incl. Dicarboxylic acid transport, and Solute carrier family 13
SJM64576.1 (Na+/H+ antiporter family protein); SJM65179.1 (Hypothetical protein); yjjP (Inner membrane protein YjjP); SJM65188.1 (Hypothetical protein); gltS (Sodium/glutamate symport carrier protein) -> Dicarboxylic acid transport, and Undecaprenyl-diphosphatase activity
SJM68193.1 (Hypothetical protein); gloB_1 (Hydroxyacylglutathione hydrolase); SJM72137.1 (Glyoxalase-like domain protein); SJM72138.1 (C factor cell-cell signaling protein); SJM72164.1 (FAD dependent oxidoreductase); SJM72827.1 (Hypothetical protein) -> Mixed, incl. Vicinal oxygen chelate (VOC) domain, and Metallo-beta-lactamase superfamily
SJM64602.1 (Acetyltransferase (GNAT) family protein); rebO (Flavin-dependent L-tryptophan oxidase RebO precursor); acuC (Acetoin utilization protein AcuC); SJM69108.1 (Hypothetical protein); ccmA (Cytochrome c biogenesis ATP-binding export protein CcmA); ccmB (Heme exporter protein B); ccmC (Heme exporter protein C); SJM69124.1 (Heme exporter protein D (CcmD)); ccmE (Cytochrome c-type biogenesis protein CcmE); SJM70672.1 (HPP family protein); SJM71259.1 (Hypothetical protein); ccmH (Cytochrome c-type biogenesis protein CcmH precursor); dsbE (Thiol:disulfide interchange protein DsbE); ccmF (Cytochrome c-type biogenesis protein CcmF); SJM72743.1 (Hypothetical protein) -> Cytochrome complex assembly, and Amine oxidase
ccmA (Cytochrome c biogenesis ATP-binding export protein CcmA); ccmB (Heme exporter protein B); ccmC (Heme exporter protein C); SJM69124.1 (Heme exporter protein D (CcmD)); ccmE (Cytochrome c-type biogenesis protein CcmE) -> Cytochrome c-type biogenesis
SJM64602.1 (Acetyltransferase (GNAT) family protein); rebO (Flavin-dependent L-tryptophan oxidase RebO precursor); acuC (Acetoin utilization protein AcuC); SJM69108.1 (Hypothetical protein); SJM70672.1 (HPP family protein); SJM72743.1 (Hypothetical protein) -> Mixed, incl. Amine oxidase, and SNF2, N-terminal
otsB (Trehalose-6-phosphate phosphatase); otsA (Alpha,alpha-trehalose-phosphate synthase [UDP-forming]); SJM70445.1 (Hypothetical protein); SJM70448.1 (Glucosamine-6-phosphate deaminase-like protein); SJM70450.1 (Tellurite resistance protein TehB); SJM70452.1 (Glycosyl transferase family 2); SJM70633.1 (Integral membrane protein TerC family protein); SJM71583.1 (Hypothetical protein); phhB (Putative pterin-4-alpha-carbinolamine dehydratase); SJM71587.1 (Hypothetical protein); SJM72120.1 (Hypothetical protein); rlmG (Ribosomal RNA large subunit methyltransferase G); SJM72196.1 (Hypothetical protein); SJM72539.1 (Glycosyl transferase family 2); SJM72540.1 (Hypothetical protein); SJM72541.1 (Glycogen synthase); icaA (Poly-beta-1,6-N-acetyl-D-glucosamine synthase); SJM72693.1 (Phosphate-starvation-inducible protein PsiE); corA (Magnesium transport protein CorA); SJM72695.1 (Hypothetical protein); tadA (tRNA-specific adenosine deaminase); glmU_2 (Bifunctional protein GlmU); pucA (Putative xanthine dehydrogenase subunit A); xdhA (Xanthine dehydrogenase molybdenum-binding subunit); hcrB (4-hydroxybenzoyl-CoA reductase subunit beta); cdhC (Caffeine dehydrogenase subunit gamma); SJM72843.1 (Hypothetical protein); SJM72844.1 (Hypothetical protein); SJM72862.1 (Toxic anion resistance protein (TelA)); nhaP2_3 (K(+)/H(+) antiporter NhaP2) -> Mixed, incl. Nucleotide-diphospho-sugar transferases, and Trehalose metabolic process
otsB (Trehalose-6-phosphate phosphatase); otsA (Alpha,alpha-trehalose-phosphate synthase [UDP-forming]); SJM70445.1 (Hypothetical protein); SJM70448.1 (Glucosamine-6-phosphate deaminase-like protein); SJM70450.1 (Tellurite resistance protein TehB); SJM70452.1 (Glycosyl transferase family 2); SJM72539.1 (Glycosyl transferase family 2); SJM72540.1 (Hypothetical protein); SJM72541.1 (Glycogen synthase); icaA (Poly-beta-1,6-N-acetyl-D-glucosamine synthase); tadA (tRNA-specific adenosine deaminase); glmU_2 (Bifunctional protein GlmU); pucA (Putative xanthine dehydrogenase subunit A); xdhA (Xanthine dehydrogenase molybdenum-binding subunit); hcrB (4-hydroxybenzoyl-CoA reductase subunit beta); cdhC (Caffeine dehydrogenase subunit gamma) -> Mixed, incl. Glycosyltransferase 2-like, and Trehalose metabolic process
otsB (Trehalose-6-phosphate phosphatase); otsA (Alpha,alpha-trehalose-phosphate synthase [UDP-forming]); SJM70445.1 (Hypothetical protein); SJM70448.1 (Glucosamine-6-phosphate deaminase-like protein); SJM70450.1 (Tellurite resistance protein TehB); SJM70452.1 (Glycosyl transferase family 2) -> Mixed, incl. Trehalose metabolic process, and Glycosyl transferase family 2
glmU_2 (Bifunctional protein GlmU); pucA (Putative xanthine dehydrogenase subunit A); xdhA (Xanthine dehydrogenase molybdenum-binding subunit); hcrB (4-hydroxybenzoyl-CoA reductase subunit beta); cdhC (Caffeine dehydrogenase subunit gamma) -> Purine nucleobase metabolic process, and Cellular response to aldehyde
SJM70633.1 (Integral membrane protein TerC family protein); SJM71583.1 (Hypothetical protein); phhB (Putative pterin-4-alpha-carbinolamine dehydratase); SJM71587.1 (Hypothetical protein); SJM72120.1 (Hypothetical protein); rlmG (Ribosomal RNA large subunit methyltransferase G); SJM72693.1 (Phosphate-starvation-inducible protein PsiE); corA (Magnesium transport protein CorA); SJM72695.1 (Hypothetical protein); SJM72862.1 (Toxic anion resistance protein (TelA)) -> Mixed, incl. Response to tellurium ion, and Gcn5-related N-acetyltransferase
SJM71583.1 (Hypothetical protein); phhB (Putative pterin-4-alpha-carbinolamine dehydratase); SJM71587.1 (Hypothetical protein); rlmG (Ribosomal RNA large subunit methyltransferase G); SJM72693.1 (Phosphate-starvation-inducible protein PsiE) -> Mixed, incl. Gcn5-related N-acetyltransferase, and Tetrahydrobiopterin metabolic process
